Betaine biosynthesis via choline pathway in Aidingimonas halophila

Class: Amine and polyamine biosynthesis. Proteins placed by automatic annotation (unreviewed entries).

Sub-pathway: betaine aldehyde from choline (cytochrome c reductase route)
Step 1 of 1: choline dehydrogenase (EC 1.1.99.1). Genes: SAMN05443545_102244 (A0A1H2UU65)
  choline + A = betaine aldehyde + AH2 [RHEA:17433]

Sub-pathway: betaine from betaine aldehyde
Step 1 of 1: betaine-aldehyde dehydrogenase (EC 1.2.1.8); choline dehydrogenase (EC 1.1.99.1). Genes: betA (SAMN05443545_107289, A0A1H3EYV9)
  betaine aldehyde + NAD(+) + H2O = glycine betaine + NADH + 2 H(+) [RHEA:15305]
  choline + A = betaine aldehyde + AH2 [RHEA:17433]
Step 1 of 1: betaine-aldehyde dehydrogenase (EC 1.2.1.8). Genes: betB (SAMN05443545_107290, A0A1H3EYH4)
  betaine aldehyde + NAD(+) + H2O = glycine betaine + NADH + 2 H(+) [RHEA:15305]
  betaine aldehyde + NADP(+) + H2O = glycine betaine + NADPH + 2 H(+) [RHEA:30067]

Not placed at a step:
Other members. Genes: betI (SAMN05443545_107291, A0A1H3EYQ5)
